Glycine biosynthesis in Pseudoalteromonas tunicata D2

Class: Amino-acid biosynthesis. Proteins placed by automatic annotation (unreviewed entries).

Sub-pathway: glycine from L-serine
Step 1 of 1: glycine hydroxymethyltransferase (EC 2.1.2.1). Genes: glyA (PTD2_09219, A4C9E9)
  (6R)-5,10-methylene-5,6,7,8-tetrahydrofolate + glycine + H2O = (6S)-5,6,7,8-tetrahydrofolate + L-serine [RHEA:15481]
